Tetrahydrofolate interconversion in Metschnikowia bicuspidata var. bicuspidata NRRL YB-4993

Class: One-carbon metabolism. Proteins placed by automatic annotation (unreviewed entries).

Member: glycine hydroxymethyltransferase (EC 2.1.2.1). Genes: METBIDRAFT_78924 (A0A1A0H8Y4), METBIDRAFT_76064 (A0A1A0HG04)
  (6R)-5,10-methylene-5,6,7,8-tetrahydrofolate + glycine + H2O = (6S)-5,6,7,8-tetrahydrofolate + L-serine [RHEA:15481]
Member: methylenetetrahydrofolate dehydrogenase (NADP(+)) (EC 1.5.1.5); methenyltetrahydrofolate cyclohydrolase (EC 3.5.4.9); formate--tetrahydrofolate ligase (EC 6.3.4.3). Genes: METBIDRAFT_12022 (A0A1A0HC95)
  (6R)-5,10-methylene-5,6,7,8-tetrahydrofolate + NADP(+) = (6R)-5,10-methenyltetrahydrofolate + NADPH [RHEA:22812]
  (6R)-5,10-methenyltetrahydrofolate + H2O = (6R)-10-formyltetrahydrofolate + H(+) [RHEA:23700]
  (6S)-5,6,7,8-tetrahydrofolate + formate + ATP = (6R)-10-formyltetrahydrofolate + ADP + phosphate [RHEA:20221]
Member: methenyltetrahydrofolate cyclohydrolase (EC 3.5.4.9); methylenetetrahydrofolate dehydrogenase (NADP(+)) (EC 1.5.1.5); formate--tetrahydrofolate ligase (EC 6.3.4.3). Genes: METBIDRAFT_9862 (A0A1A0HIE8)
  (6R)-5,10-methenyltetrahydrofolate + H2O = (6R)-10-formyltetrahydrofolate + H(+) [RHEA:23700]
  (6R)-5,10-methylene-5,6,7,8-tetrahydrofolate + NADP(+) = (6R)-5,10-methenyltetrahydrofolate + NADPH [RHEA:22812]
  (6S)-5,6,7,8-tetrahydrofolate + formate + ATP = (6R)-10-formyltetrahydrofolate + ADP + phosphate [RHEA:20221]
Other members. Genes: METBIDRAFT_10778 (A0A1A0HD02), METBIDRAFT_9932 (A0A1A0HIM1)
